Protein modification > glycosylation > N-linked glycosylation > dolichol-phosphate-linked oligosaccharide precursor assembly > alpha-1,2 glucosyltransferase (ALG10)
Brassica rapa, MapMan bin assignment (PLAZA 5.0)

Identifier: 18.1.1.4.11
Parent bin: Protein modification > glycosylation > N-linked glycosylation > dolichol-phosphate-linked oligosaccharide precursor assembly

Genes assigned to this bin (1):
- BraA03t09456Z
